RNA processing > RNA surveillance > mRNA deadenylation-dependent decay > mRNA decapping complex > hydrolase component DCP2
Lonicera japonica, MapMan bin assignment (PLAZA 5.0)

Identifier: 16.4.2.2.2
Parent bin: RNA processing > RNA surveillance > mRNA deadenylation-dependent decay > mRNA decapping complex

Genes assigned to this bin (1):
- Lj3A882G53
